AGORA2 Butyricimonas synergistica DSM 23225: genome-scale metabolic model of Butyricimonas synergistica DSM 23225 (version 2.01)
AGORA2 reconstructs the metabolism of human-associated microbes: drafts from KBase/ModelSEED refined with the DEMETER pipeline (Heinken et al. 2023, PMID 36658342).

The model has 1237 reactions, 1175 metabolites and 630 genes. Metabolites by compartment: cytosol 981, extracellular space 97, periplasm 97.

Subsystems (reactions, genes):
- Transport, periplasmatic: 189, 0
- Fatty acid synthesis: 132, 19
- Glycerophospholipid metabolism: 127, 16
- Exchange/demand reaction: 114, 94
- Nucleotide interconversion: 54, 30
- Cell wall biosynthesis: 43, 23
- Folate metabolism: 31, 29
- Lipopolysaccharide biosynthesis: 30, 15
- Vitamin B12 metabolism: 26, 21
- Glycolysis/gluconeogenesis: 25, 28
- NAD metabolism: 19, 17
- Peptide metabolism: 18, 6
- Arginine and proline metabolism: 17, 14
- Histidine metabolism: 16, 15
- Pentose phosphate pathway: 16, 17
- Biotin metabolism: 15, 5
- Aminosugar metabolism: 14, 19
- Valine, leucine, and isoleucine metabolism: 14, 8
- Vitamin B2 metabolism: 14, 14
- Citric acid cycle: 14, 17
- Pyruvate metabolism: 13, 13
- CoA synthesis: 12, 10
- Methionine and cysteine metabolism: 12, 11
- Thiamine metabolism: 12, 14
- Ubiquinone and other terpenoid-quinone biosynthesis: 12, 11
- Glycine, serine, alanine, and threonine metabolism: 12, 19
- Pyrimidine synthesis: 12, 14
- Reactions with no subsystem: 12, 5
- Pyrimidine catabolism: 12, 8
- Lysine metabolism: 11, 12
- Purine synthesis: 11, 10
- Vitamin B6 metabolism: 10, 11
- Purine catabolism: 10, 8
- Alanine and aspartate metabolism: 10, 13
- Terpenoid backbone biosynthesis: 10, 7
- Phenylalanine metabolism: 10, 12
- Fructose and mannose metabolism: 10, 9
- Glutamate metabolism: 10, 12
- Butanoate metabolism: 9, 6
- Fatty acid oxidation: 9, 6
- Propanoate metabolism: 8, 13
- Urea cycle: 8, 8
- Pentose and glucuronate interconversions: 6, 11
- Drug metabolism: 6, 2
- Starch and sucrose metabolism: 5, 7
- Galactose metabolism: 5, 5
- Glyoxylate and dicarboxylate metabolism: 5, 7
- Beta-alanine metabolism: 4, 3
- Plant polysaccharide degradation: 4, 5
- Tryptophan metabolism: 3, 3
- Glutathione metabolism: 3, 7
- Bile acid metabolism: 3, 0
- Nucleotide salvage pathway: 3, 2
- Inositol phosphate metabolism: 3, 1
- Tyrosine metabolism: 2, 6
- Aminobenzoate degradation: 2, 4
- Cholesterol metabolism: 2, 1
- Nucleotide sugar metabolism: 2, 8
- Squalene and cholesterol synthesis: 2, 2
- Unassigned: 2, 4
- ROS detoxification: 2, 6
- Sulfur metabolism: 2, 2
- Benzoate degradation: 1, 2
- Methane metabolism: 1, 2
- Ascorbate and aldarate metabolism: 1, 5
- tRNA Charging: 1, 1
- Tetrahydrobiopterin metabolism: 1, 1
- Oxidative phosphorylation: 1, 1
- Others: 1, 1
- Carbon fixation in photosynthetic organisms: 1, 2

Biomass reaction biomass305: 0.0030965 10-Formyltetrahydrofolate + 0.0030965 2-Demethylmenaquinone 8 + 0.0030965 5-Methyltetrahydrofolate + 0.0030965 acyl carrier protein + 0.025011 Peptidoglycan polymer (n subunits) + 0.0030965 Adenosylcobalamin + 0.42793 L-alanine + 0.0030965 S-Adenosyl-L-methionine + 0.2467 L-arginine + 0.20083 L-asparagine + 0.20083 L-aspartate + 40.1102 ATP + 0.0030965 calcium(2+) + 0.0030965 Chloride + 0.010648 cardiolipin (tetraoctadecanoyl, n-C18:0) + 0.010648 cardiolipin (14-methyl-hexadecanoyl, anteiso-C17) + 0.010648 cardiolipin (15-methyl-hexadecanoyl, iso-C17) + 0.0030965 Coenzyme A + 0.0030965 Co2+ + 0.025011 core oligosaccharide lipid A + 0.084104 CTP + 0.0030965 Cu2+ + 0.076146 L-cysteine + 0.017676 dATP + 0.014367 dCTP + 0.014367 dGTP + DNA replication + 0.02504 dTDP-L-rhamnose + 0.017676 dTTP + 0.0030965 Flavin adenine dinucleotide oxidized + 0.0030965 Fe2+ + 0.0030965 Fe3+ + 0.21909 L-glutamine + 0.21909 L-glutamate + 0.50987 Glycine + 0.0030965 Reduced glutathione + 0.13541 GTP + 35.5403 Water + 0.079264 L-histidine + 0.2418 L-isoleucine + 0.0030965 potassium + 0.02504 KDO(2)-lipid IV(A) with laurate + 0.37539 L-leucine + 0.28544 L-lysine + 0.1278 L-methionine + 0.0030965 magnesium + 0.0030965 Mn2+ + 0.0030965 Menaquinone 8 + 0.0030965 Nicotinamide adenine dinucleotide + 0.0030965 Nicotinamide adenine dinucleotide phosphate + 0.010648 phosphatidylethanolamine (dioctadecanoyl, n-C18:0) + 0.010648 Phosphatidylethanolamine (14-methyl-hexadecanoyl, anteiso-C17) + 0.010648 Phosphatidylethanolamine (15-methyl-hexadecanoyl, iso-C17) + 0.010648 Phosphatidylglycerol (dioctadecanoyl, n-C18:0) + 0.010648 Phosphatidylglycerol (14-methyl-hexadecanoyl, anteiso-C17) + 0.010648 Phosphatidylglycerol (15-methyl-hexadecanoyl, iso-C17) + 0.15452 L-phenylalanine + 0.0030965 Protoheme + 0.18435 L-proline + Protein biosynthesis + 0.0030965 Putrescine + 0.0030965 Pyridoxal 5-phosphate + 0.0030965 Ubiquinone-8 + 0.0030965 Riboflavin + RNA transcription + 0.17946 L-serine + 0.0030965 Siroheme + 0.0030965 sulfate + 0.0030965 Spermidine + 0.0030965 5,6,7,8-Tetrahydrofolate + 0.0030965 Thiamine diphosphate + 0.21107 L-threonine + 0.047202 L-tryptophan + 0.12068 L-tyrosine + 0.025011 Undecaprenyl diphosphate + 0.090832 UTP + 0.35223 L-valine + 0.0030965 Zinc => 0.025011 Peptidoglycan polymer (n-1 subunits) + 40 ADP + 0.0030965 apoprotein + Produced biomass + 0.0030965 Cobinamide + 0.0030965 5,6-Dimethylbenzimidazole + 40 proton + 39.9969 hydrogenphosphate + 0.4846 Diphosphate